DNA replication - Bacillus methanolicus
KEGG pathway bmet03030
Organism: Bacillus methanolicus (Prokaryotes > Bacteria > Bacilli > Bacillus)
Derived from the reference map by orthology, which does not show that the pathway is active here.
Class: Genetic Information Processing > Replication and repair

A complex network of interacting proteins and enzymes is required for DNA replication. Generally, DNA replication follows a multistep enzymatic pathway. At the DNA replication fork, a DNA helicase (DnaB or MCM complex) precedes the DNA synthetic machinery and unwinds the duplex parental DNA in cooperation with the SSB or RPA. On the leading strand, replication occurs continuously in a 5 to 3 direction, whereas on the lagging strand, DNA replication occurs discontinuously by synthesis and joining of short Okazaki fragments. In prokaryotes, the leading strand replication apparatus consists of a DNA polymerase (pol III core), a sliding clamp (beta), and a clamp loader (gamma delta complex). The DNA primase (DnaG) is needed to form RNA primers. Normally, during replication of the lagging-strand DNA template, an RNA primer is removed either by an RNase H or by the 5 to 3 exonuclease activity of DNA pol I, and the DNA ligase joins the Okazaki fragments. In eukaryotes, three DNA polymerases (alpha, delta, and epsilon) have been identified. DNA primase forms a permanent complex with DNA polymerase alpha. PCNA and RFC function as a clamp and a clamp loader. FEN 1 and RNase H1 remove the RNA from the Okazaki fragments and DNA ligase I joins the DNA.

Genes
BMMGA3_02775: hypothetical protein [K02342; EC 2.7.7.7]
dnaE (BMMGA3_13110): DNA polymerase III subunit alpha [K02337; EC 2.7.7.7]
polC (BMMGA3_06300): DNA polymerase III PolC-type [K03763; EC 2.7.7.7]
dnaX (BMMGA3_00120): DNA polymerase III subunit gamma/tau [K02343; EC 2.7.7.7]
holB (BMMGA3_00195): DNA polymerase III subunit delta' [K02341; EC 2.7.7.7]
yqeN (BMMGA3_12075): putative protein YqeN [K02340; EC 2.7.7.7]
dnaN (BMMGA3_00010): DNA polymerase III subunit beta [K02338; EC 2.7.7.7]
dnaC (BMMGA3_16640): Replicative DNA helicase [K02314; EC 5.6.2.3]
dnaG (BMMGA3_11895): DNA primase [K02316; EC 2.7.7.101]
BMMGA3_15820: single-strand binding protein [K03111]
ssb (BMMGA3_16670): Single-stranded DNA-binding protein [K03111]
BMMGA3_10360: hypothetical protein [K03469; EC 3.1.26.4]
BMMGA3_10365: ribonuclease H [K03469; EC 3.1.26.4]
rnhB (BMMGA3_06040): Ribonuclease HII [K03470; EC 3.1.26.4]
rnhC (BMMGA3_12915): Ribonuclease HIII [K03471; EC 3.1.26.4]
polA (BMMGA3_13025): DNA polymerase I [K02335; EC 2.7.7.7]
ligA (BMMGA3_01730): DNA ligase [K01972; EC 6.5.1.2]
